A KEGG organism pathway
Organism: Chlamydia trachomatis A2497 (Prokaryotes > Bacteria > Chlamydiota > Chlamydia)
Derived from the reference map by orthology, which does not show that the pathway is active here.

Reactions
5'-Methylthioadenosine => S-Methyl-5-thio-D-ribose 1-phosphate. 5'-Methylthioadenosine + Orthophosphate <=> Adenine + S-Methyl-5-thio-D-ribose 1-phosphate (R01402, EC 2.4.2.28). Catalysed by purine-nucleoside/S-methyl-5'-thioadenosine phosphorylase / adenosine deaminase: CTO_0060.
L-Aspartate => 4-Phospho-L-aspartate. ATP + L-Aspartate <=> ADP + 4-Phospho-L-aspartate (R00480, EC 2.7.2.4). Catalysed by aspartate kinase: CTO_0394.
4-Phospho-L-aspartate => L-Aspartate 4-semialdehyde. L-Aspartate 4-semialdehyde + Orthophosphate + NADP+ <=> 4-Phospho-L-aspartate + NADPH + H+ (R02291, EC 1.2.1.11). Catalysed by aspartate-semialdehyde dehydrogenase: CTO_0395.
3-Sulfino-L-alanine => 3-Sulfinylpyruvate. 3-Sulfino-L-alanine + 2-Oxoglutarate <=> 3-Sulfinylpyruvate + L-Glutamate (R02619, EC 2.6.1.1). Catalysed by aspartate aminotransferase: CTO_0692.
L-Cysteine <=> Mercaptopyruvate. L-Cysteine + 2-Oxoglutarate <=> Mercaptopyruvate + Glutamate (R00896, EC 2.6.1.1). Catalysed by aspartate aminotransferase: CTO_0692.
L-Cysteate <=> 3-Sulfopyruvate. L-Cysteate + 2-Oxoglutarate <=> 3-Sulfopyruvate + L-Glutamate (R02433, EC 2.6.1.1). Catalysed by aspartate aminotransferase: CTO_0692.
(2R)-3-Sulfolactate <=> 3-Sulfopyruvate. (2R)-3-Sulfolactate + NAD+ <=> 3-Sulfopyruvate + NADH + H+ (R07136, EC 1.1.1.37). Catalysed by malate dehydrogenase: CTO_0410.

Compounds on the reference map, across all species
S-Adenosyl-L-methionine; S-Adenosyl-L-homocysteine; Pyruvate; L-Alanine; L-Aspartate; Glutathione; Sulfate; L-Serine; L-Methionine; Sulfite; L-Cysteine; 2-Oxobutanoate; L-Homocysteine; 5'-Methylthioadenosine; 3-Phospho-D-glycerate; L-Homoserine; Hydrogen sulfide; Methanethiol; L-Aspartate 4-semialdehyde; L-Cystine; L-Cysteate; 3-Sulfino-L-alanine; D-Cysteine; Mercaptopyruvate; O-Acetyl-L-serine; O-Phospho-L-serine; O-Acetyl-L-homoserine; O-Phospho-L-homoserine; O-Succinyl-L-homoserine; S-Adenosylmethioninamine; 4-Methylthio-2-oxobutanoic acid; 1-Aminocyclopropane-1-carboxylate; L-Homocystine; Thiocysteine; Dehydroalanine; L-Cystathionine; (S)-2-Aminobutanoate; L-Methionine S-oxide; 4-Phospho-L-aspartate; 5-Methylthio-D-ribose; N-Formylmethionine; 3-Phosphonooxypyruvate; S-Inosyl-L-homocysteine; S-Ribosyl-L-homocysteine; S-Methyl-5-thio-D-ribose 1-phosphate; S-Methyl-5-thio-D-ribulose 1-phosphate; Nicotianamine; Aminoacyl-L-methionine; S-Glutathionyl-L-cysteine; 3-Sulfinylpyruvate; 3-Sulfopyruvate; 3-Mercaptolactate; S-Sulfo-L-cysteine; Ethylene; 3-(Methylthio)propanoate; Sulfur dioxide; 1-Deoxy-D-xylulose 5-phosphate; HSO3-; (S)-3-Sulfolactate; (2R)-3-Sulfolactate; 1,2-Dihydroxy-5-(methylthio)pent-1-en-3-one; 2,3-Diketo-5-methylthiopentyl-1-phosphate; 2-Hydroxy-3-keto-5-methylthiopentenyl-1-phosphate; N-Acyl-L-homoserine lactone; 5'-S-Methyl-5'-thioinosine; gamma-L-Glutamyl-L-2-aminobutyrate; Ophthalmate; S-Methyl-1-thio-D-xylulose 5-phosphate

Name of this pathway: Cysteine and methionine metabolism - Chlamydia trachomatis A2497
KEGG pathway cra00270
Class: Metabolism > Amino acid metabolism

Cysteine and methionine are sulfur-containing amino acids. Cysteine is synthesized from serine through different pathways in different organism groups. In bacteria and plants, cysteine is converted from serine (via acetylserine) by transfer of hydrogen sulfide. In animals, methionine-derived homocysteine is used as sulfur source and its condensation product with serine (cystathionine) is converted to cysteine. Cysteine is metabolized to pyruvate in multiple routes. Methionine is an essential amino acid, which animals cannot synthesize. In bacteria and plants, methionine is synthesized from aspartate. S-Adenosylmethionine (SAM), synthesized from methionine and ATP, is a methyl group donor in many important transfer reactions including DNA methylation for regulation of gene expression. SAM may also be used to regenerate methionine in the methionine salvage pathway.

Related pathways
Glycolysis / Gluconeogenesis; Alanine, aspartate and glutamate metabolism; Glycine, serine and threonine metabolism; Glutathione metabolism; Pyruvate metabolism; Propanoate metabolism; Pantothenate and CoA biosynthesis; Terpenoid backbone biosynthesis; Sulfur metabolism
